# Cytoskeleton > actin and tubulin folding > CCT chaperonin folding complex > CCT1 alpha subunit

Organism: Chondrus crispus
Source: MapMan bin assignment (Mercator4 X4, Ensembl Plants 39)

Genes assigned to this bin (1):
- CHC_T00006799001 (hypothetical protein)

Identifier: 20.3.1.1
Parent bin: Cytoskeleton > actin and tubulin folding > CCT chaperonin folding complex
